Organism: Domibacillus iocasae. Proteins placed by automatic annotation (unreviewed entries).

Sub-pathway: CDP-diacylglycerol from sn-glycerol 3-phosphate
Step 3 of 3: phosphatidate cytidylyltransferase (EC 2.7.7.41). Genes: BA724_10785 (A0A1E7DKK7)
  a 1,2-diacyl-sn-glycero-3-phosphate + CTP + H(+) = a CDP-1,2-diacyl-sn-glycerol + diphosphate [RHEA:16229]

Pathway: CDP-diacylglycerol biosynthesis (phospholipid metabolism) in Domibacillus iocasae.
